Heme O biosynthesis in Limimaricola hongkongensis DSM 17492

Class: Porphyrin-containing compound metabolism. Proteins placed by automatic annotation (unreviewed entries).

Sub-pathway: heme O from protoheme
Step 1 of 1: heme o synthase (EC 2.5.1.141). Genes: ctaB (Lokhon_02803, A0A017H9V0)
  heme b + (2E,6E)-farnesyl diphosphate + H2O = Fe(II)-heme o + diphosphate [RHEA:28070]
